# Cell cycle organisation > mitosis and meiosis > chromatin condensation > condensin II complex > component CAP-H2

Organism: Carpinus fangiana
Source: MapMan bin assignment (PLAZA 5.0)

Genes assigned to this bin (1):
- Cfa015426

Identifier: 13.3.1.3.3
Parent bin: Cell cycle organisation > mitosis and meiosis > chromatin condensation > condensin II complex
